A KEGG organism pathway
Organism: Acetobacterium wieringae (Prokaryotes > Bacteria > Clostridia > Acetobacterium)
The steps and any description are KEGG's general ones. This genome's genes are matched to them by orthology.
Only part of this genome's gene assignments is listed here.

Reactions:
* 2,4-Diamino-6-nitrotoluene <=> 2,4-Diamino-6-hydroxylaminotoluene (R08034, EC 1.2.7.1, 1.2.7.4). Catalysed by pyruvate ferredoxin oxidoreductase alpha subunit: porA (CHL1_002290); pyruvate ferredoxin oxidoreductase beta subunit: CHL1_002291; pyruvate ferredoxin oxidoreductase delta subunit: CHL1_002289; pyruvate ferredoxin oxidoreductase gamma subunit: CHL1_002288; anaerobic carbon-monoxide dehydrogenase iron sulfur subunit: CHL1_001820; anaerobic carbon-monoxide dehydrogenase catalytic subunit: cooS (CHL1_001821), cooS (CHL1_002703).

The pathway described above: Nitrotoluene degradation - Acetobacterium wieringae
KEGG pathway awi00633
Class: Metabolism > Xenobiotics biodegradation and metabolism
